Pathway: Protein export - Chimaeribacter arupi
KEGG pathway caru03060
Organism: Chimaeribacter arupi (Prokaryotes > Bacteria > Enterobacteria > Chimaeribacter)
Derived from the reference map by orthology, which does not show that the pathway is active here.
Class: Genetic Information Processing > Folding, sorting and degradation

[Genes]
* secY (P0E69_01515): preprotein translocase subunit SecY [K03076]
* secE (P0E69_18510): preprotein translocase subunit SecE [K03073]
* secG (P0E69_02640): preprotein translocase subunit SecG [K03075]
* secD (P0E69_15215): protein translocase subunit SecD [K03072]
* secF (P0E69_15210): protein translocase subunit SecF [K03074]
* yajC (P0E69_15220): preprotein translocase subunit YajC [K03210]
* yidC (P0E69_20030): membrane protein insertase YidC [K03217]
* secA (P0E69_16580): preprotein translocase subunit SecA [K03070; EC 7.4.2.8]
* secB (P0E69_19440): protein-export chaperone SecB [K03071]
* secM (P0E69_16585): secA translation cis-regulator SecM [K13301]
* ffh (P0E69_16095): signal recognition particle protein [K03106; EC 3.6.5.4]
* ffs (P0E69_14995): signal recognition particle sRNA small type [K01983]
* ftsY (P0E69_18790): signal recognition particle-docking protein FtsY [K03110]
* tatA (P0E69_18645): twin-arginine translocase TatA/TatE family subunit [K03116]
* tatB (P0E69_18640): Sec-independent protein translocase protein TatB [K03117]
* tatC (P0E69_18635): Sec-independent protein translocase subunit TatC [K03118]
* tatE (P0E69_14575): twin-arginine translocase subunit TatE [K03425]
* lepB (P0E69_04830): signal peptidase I [K03100; EC 3.4.21.89]
* lspA (P0E69_16995): signal peptidase II [K03101; EC 3.4.23.36]
